AMP biosynthesis via salvage pathway in Croceibacter atlanticus HTCC2559

Class: Purine metabolism. Proteins placed by automatic annotation (unreviewed entries).

Sub-pathway: AMP from ADP
Step 1 of 1: adenylate kinase (EC 2.7.4.3). Genes: adk (CA2559_05570, A3U7I6)
  AMP + ATP = 2 ADP [RHEA:12973]

Sub-pathway: AMP from adenine
Step 1 of 1: adenine phosphoribosyltransferase (EC 2.4.2.7). Genes: apt (CA2559_13598, A3UB92)
  AMP + diphosphate = 5-phospho-alpha-D-ribose 1-diphosphate + adenine [RHEA:16609]
